Other glycan degradation - Vibrio owensii
KEGG pathway vow00511
Organism: Vibrio owensii (Prokaryotes > Bacteria > other Gammaproteobacteria > Vibrio)
Projected from a reference pathway through KEGG orthologs, so not all of it need apply to this organism.
Class: Metabolism > Glycan biosynthesis and metabolism

Genes:
lacZ (A9237_14080): beta-D-galactosidase [K01190; EC 3.2.1.23]
A9237_11935: beta-galactosidase subunit alpha [K12111; EC 3.2.1.23]
A9237_11930: beta-galactosidase subunit beta [K12112]
A9237_04535: beta-N-acetylhexosaminidase [K12373; EC 3.2.1.52]
A9237_11480: beta-hexosaminidase [K12373; EC 3.2.1.52]
A9237_23365: beta-N-acetylhexosaminidase [K12373; EC 3.2.1.52]
A9237_24130: beta-mannosidase [K01192; EC 3.2.1.25]
